Glycine biosynthesis in Izhakiella capsodis

Class: Amino-acid biosynthesis. Proteins placed by automatic annotation (unreviewed entries).

Sub-pathway: glycine from L-serine
Step 1 of 1: glycine hydroxymethyltransferase (EC 2.1.2.1). Genes: glyA (SAMN05216516_102441, A0A1I4WDI9)
  (6R)-5,10-methylene-5,6,7,8-tetrahydrofolate + glycine + H2O = (6S)-5,6,7,8-tetrahydrofolate + L-serine [RHEA:15481]
